Organism: Marinimicrobium koreense. Proteins placed by automatic annotation (unreviewed entries).

Sub-pathway: UDP-N-acetyl-alpha-D-glucosamine from N-acetyl-alpha-D-glucosamine 1-phosphate
Step 1 of 1: UDP-N-acetylglucosamine diphosphorylase (EC 2.7.7.23); glucosamine-1-phosphate N-acetyltransferase (EC 2.3.1.157). Genes: glmU (EDC38_2456, A0A3N1P2I8)
  N-acetyl-alpha-D-glucosamine 1-phosphate + UTP + H(+) = UDP-N-acetyl-alpha-D-glucosamine + diphosphate [RHEA:13509]
  alpha-D-glucosamine 1-phosphate + acetyl-CoA = N-acetyl-alpha-D-glucosamine 1-phosphate + CoA + H(+) [RHEA:13725]

Pathway: UDP-N-acetyl-alpha-D-glucosamine biosynthesis (nucleotide-sugar biosynthesis) in Marinimicrobium koreense.
